Organism: Lotus japonicus
Source: MapMan bin assignment (MapMan store resource 543)

Genes assigned to this bin (4):
lotjagi1g1v0776800_lc, lotjagi4g1v0038900, lotjagi4g1v0160300, lotjagi6g1v0349600

MapMan bin: Chromatin organisation > DNA methylation > RNA-directed DNA methylation (RdDM) pathway > downstream SUVH-DNAJ methylation reader complex > chaperone component DNAJ1/2
Identifier: 12.5.1.16.2
Parent bin: Chromatin organisation > DNA methylation > RNA-directed DNA methylation (RdDM) pathway > downstream SUVH-DNAJ methylation reader complex
